Pathway: Fructose and mannose metabolism - Paenibacillus stellifer
KEGG pathway pste00051
Organism: Paenibacillus stellifer (Prokaryotes > Bacteria > Bacilli > Paenibacillus)
Derived from the reference map by orthology, which does not show that the pathway is active here.
Only part of this genome's gene assignments is listed here.
Class: Metabolism > Carbohydrate metabolism

GDP-Man biosynthesis, Fru-6P => GDP-Man (module M01000, partly present)
(1) D-Fructose 6-phosphate <=> D-Mannose 6-phosphate. D-Mannose 6-phosphate <=> D-Fructose 6-phosphate (R00772, EC 5.3.1.8). Catalysed by mannose-6-phosphate isomerase: PSTEL_07335.
(2) D-Mannose 6-phosphate <=> D-Mannose 1-phosphate. Reaction R01818.
(3) D-Mannose 1-phosphate => GDP-mannose. GTP + D-Mannose 1-phosphate <=> Diphosphate + GDP-mannose (R00885, EC 2.7.7.13). Catalysed by mannose-1-phosphate guanylyltransferase: PSTEL_01980, PSTEL_05785.

Further reactions
  D-Fructose => D-Fructose 6-phosphate. ATP + D-Fructose <=> ADP + D-Fructose 6-phosphate (R00760, EC 2.7.1.4). Catalysed by fructokinase: PSTEL_07800, PSTEL_09060.
  D-Fructose 6-phosphate => D-Fructose 1,6-bisphosphate. ATP + D-Fructose 6-phosphate <=> ADP + D-Fructose 1,6-bisphosphate (R00756, EC 2.7.1.11). Catalysed by 6-phosphofructokinase 1: PSTEL_11010; 6-phosphofructokinase 2: PSTEL_10460.
  D-Fructose 1,6-bisphosphate => D-Fructose 6-phosphate. D-Fructose 1,6-bisphosphate + H2O <=> D-Fructose 6-phosphate + Orthophosphate (R00762, EC 3.1.3.11). Catalysed by fructose-1,6-bisphosphatase II: glpX (PSTEL_06280).
  D-Fructose 1,6-bisphosphate <=> D-Glyceraldehyde 3-phosphate. D-Fructose 1,6-bisphosphate <=> Glycerone phosphate + D-Glyceraldehyde 3-phosphate (R01068, EC 4.1.2.13). Catalysed by fructose-bisphosphate aldolase, class I: PSTEL_10220; fructose-bisphosphate aldolase, class II: PSTEL_00970.
  D-Glyceraldehyde 3-phosphate <=> Glycerone phosphate (R01015, EC 5.3.1.1). Catalysed by triosephosphate isomerase (TIM): tpiA (PSTEL_01265).
  D-Fructose 1-phosphate <=> Glycerone phosphate + D-Glyceraldehyde (R02568, EC 4.1.2.13). Catalysed by fructose-bisphosphate aldolase, class I: PSTEL_10220; fructose-bisphosphate aldolase, class II: PSTEL_00970.
  D-Fructose 1-phosphate => D-Fructose 1,6-bisphosphate. ATP + D-Fructose 1-phosphate <=> ADP + D-Fructose 1,6-bisphosphate (R13203, EC 2.7.1.56). Catalysed by 1-phosphofructokinase: PSTEL_06640.
  D-Fructose => D-Fructose 1-phosphate. Protein N(pi)-phospho-L-histidine + D-Fructose <=> Protein histidine + D-Fructose 1-phosphate (R03232, EC 2.7.1.202). Catalysed by fructose PTS system EIIBC or EIIC component: PSTEL_06645.
  1,4-beta-D-Mannan => D-Mannose. 1,4-beta-D-Mannan + (n-1) H2O <=> n D-Mannose (R01332, EC 3.2.1.78). Catalysed by mannan endo-1,4-beta-mannosidase: PSTEL_01805, PSTEL_05795, PSTEL_08405, PSTEL_20190, PSTEL_26290.
  Fructan => D-Fructose. Fructan(n+1) + H2O <=> D-Fructose + Fructan(n) (R00879, EC 3.2.1.80). Catalysed by fructan beta-fructosidase: PSTEL_07795.
  alpha-D-Glucose <=> D-Fructose (R00878, EC 5.3.1.5). Catalysed by xylose isomerase: PSTEL_23260.
